Organism: Chlamydomonas reinhardtii
Source: MapMan bin assignment (MapMan 3, JGI v5.5)

Subgroup 1 (1):
CHLRE_02g079750v5

MapMan bin: signalling > light;protein > degradation > ubiquitin > E3 > SCF
Parent bin: signalling > light;protein > degradation > ubiquitin > E3
Child terms with annotated genes: signalling > light;protein > degradation > ubiquitin > E3 > SCF > FBOX;protein (1)
